Organism: Allium sativum
Source: MapMan bin assignment (PLAZA 5.0)

Component psRPS1 (1):
Asa4G04289

Component psRPS10 (1):
Asa2G01729

Component psRPS11 (10):
Asa0G01641 Asa0G03239 Asa0G05630 Asa1G01135 Asa2G01621 Asa2G03730 Asa4G05463 Asa4G06589 Asa5G02719 Asa6G05852

Component psRPS13 or mtRPS13 (3):
Asa1G04257, Asa6G05454, Asa6G05461

Component psRPS14 (4):
Asa3G05061, Asa4G05558, Asa0G04647, Asa6G05540

Component psRPS17 (1):
Asa1G03710

Component psRPS2 (9):
Asa6G02645 Asa0G03732 Asa0G03182 Asa8G04407 Asa4G05328 Asa0G03733 Asa4G06522 Asa6G02975 Asa6G03416

Component psRPS20 (1):
Asa3G04106

Component psRPS21 or mtRPS21 (5):
Asa0G05072, Asa1G04088, Asa4G04241, Asa5G04856, Asa6G05517

Component psPSRP2 (1):
Asa6G05494

Component psPSRP3 (1):
Asa6G05688

Component psPSRP4 (1):
Asa5G05647

Component psRPS3 (6):
Asa0G00084, Asa0G01644, Asa1G03654, Asa2G02768, Asa6G04106, Asa7G03839

Component psRPS4 (2):
Asa2G02950, Asa3G00113

Component psRPS5 (1):
Asa4G02039

Component psRPS6 (2):
Asa8G00116, Asa8G03327

Component psRPS7 (23):
Asa0G05395, Asa0G05402, Asa2G05695, Asa6G00347, Asa0G01469, Asa4G00085, Asa2G05758, Asa3G03727, Asa0G01473, Asa8G06081, Asa0G01495, Asa3G01629, Asa0G02309, Asa7G04077, Asa0G00282, Asa7G00281, Asa7G01110, Asa8G01032, Asa6G03812, Asa0G02758, Asa0G04487, Asa0G02022, Asa8G05536

Component psRPS9 (1):
Asa1G00963

MapMan bin: Protein biosynthesis > organelle machinery > plastidial ribosome > small ribosomal subunit proteome
Identifier: 17.7.2.2
Parent bin: Protein biosynthesis > organelle machinery > plastidial ribosome
Child terms with annotated genes: Protein biosynthesis > organelle machinery > plastidial ribosome > small ribosomal subunit proteome > component psRPS1 (1); Protein biosynthesis > organelle machinery > plastidial ribosome > small ribosomal subunit proteome > component psRPS10 (1); Protein biosynthesis > organelle machinery > plastidial ribosome > small ribosomal subunit proteome > component psRPS11 (10); Protein biosynthesis > organelle machinery > plastidial ribosome > small ribosomal subunit proteome > component psRPS13 or mtRPS13 (3); Protein biosynthesis > organelle machinery > plastidial ribosome > small ribosomal subunit proteome > component psRPS14 (4); Protein biosynthesis > organelle machinery > plastidial ribosome > small ribosomal subunit proteome > component psRPS17 (1); Protein biosynthesis > organelle machinery > plastidial ribosome > small ribosomal subunit proteome > component psRPS2 (9); Protein biosynthesis > organelle machinery > plastidial ribosome > small ribosomal subunit proteome > component psRPS20 (1); Protein biosynthesis > organelle machinery > plastidial ribosome > small ribosomal subunit proteome > component psRPS21 or mtRPS21 (5); Protein biosynthesis > organelle machinery > plastidial ribosome > small ribosomal subunit proteome > component psPSRP2 (1); Protein biosynthesis > organelle machinery > plastidial ribosome > small ribosomal subunit proteome > component psPSRP3 (1); Protein biosynthesis > organelle machinery > plastidial ribosome > small ribosomal subunit proteome > component psPSRP4 (1); Protein biosynthesis > organelle machinery > plastidial ribosome > small ribosomal subunit proteome > component psRPS3 (6); Protein biosynthesis > organelle machinery > plastidial ribosome > small ribosomal subunit proteome > component psRPS4 (2); Protein biosynthesis > organelle machinery > plastidial ribosome > small ribosomal subunit proteome > component psRPS5 (1); Protein biosynthesis > organelle machinery > plastidial ribosome > small ribosomal subunit proteome > component psRPS6 (2); Protein biosynthesis > organelle machinery > plastidial ribosome > small ribosomal subunit proteome > component psRPS7 (23); Protein biosynthesis > organelle machinery > plastidial ribosome > small ribosomal subunit proteome > component psRPS9 (1)
